Riboflavin biosynthesis in Formosimonas limnophila

Class: Cofactor biosynthesis. Proteins placed by automatic annotation (unreviewed entries).

Sub-pathway: 2-hydroxy-3-oxobutyl phosphate from D-ribulose 5-phosphate
Step 1 of 1: 3,4-dihydroxy-2-butanone-4-phosphate synthase (EC 4.1.99.12). Genes: ribBA (GCM10009007_06080, A0A8J3CM14)
  D-ribulose 5-phosphate = (2S)-2-hydroxy-3-oxobutyl phosphate + formate + H(+) [RHEA:18457]

Sub-pathway: 5-amino-6-(D-ribitylamino)uracil from GTP
Step 2 of 4: diaminohydroxyphosphoribosylaminopyrimidine deaminase (EC 3.5.4.26); 5-amino-6-(5-phosphoribosylamino)uracil reductase (EC 1.1.1.193). Genes: GCM10009007_19980 (A0A8J3G0Z4)
  2,5-diamino-6-hydroxy-4-(5-phosphoribosylamino)-pyrimidine + H2O + H(+) = 5-amino-6-(5-phospho-D-ribosylamino)uracil + NH4(+) [RHEA:21868]
  5-amino-6-(5-phospho-D-ribitylamino)uracil + NADP(+) = 5-amino-6-(5-phospho-D-ribosylamino)uracil + NADPH + H(+) [RHEA:17845]

Sub-pathway: riboflavin from 2-hydroxy-3-oxobutyl phosphate and 5-amino-6-(D-ribitylamino)uracil
Step 1 of 2: 6,7-dimethyl-8-ribityllumazine synthase (EC 2.5.1.78). Genes: ribH (GCM10009007_19800, A0A8J3CNZ5)
  (2S)-2-hydroxy-3-oxobutyl phosphate + 5-amino-6-(D-ribitylamino)uracil = 6,7-dimethyl-8-(1-D-ribityl)lumazine + phosphate + 2 H2O + H(+) [RHEA:26152]
